Malonyl-CoA biosynthesis in Alcanivorax hongdengensis A-11-3

Class: Lipid metabolism. Proteins placed by automatic annotation (unreviewed entries).

Sub-pathway: malonyl-CoA from acetyl-CoA
Step 1 of 1: biotin carboxylase (EC 6.3.4.14). Genes: A11A3_16495 (L0W7J2)
  N(6)-biotinyl-L-lysyl-[protein] + hydrogencarbonate + ATP = N(6)-carboxybiotinyl-L-lysyl-[protein] + ADP + phosphate + H(+) [RHEA:13501]
Step 1 of 1: acetyl-CoA carboxytransferase (EC 2.1.3.15). Genes: accD (A11A3_06515, L0WCZ0), accA (A11A3_05489, L0WH02)
  N(6)-carboxybiotinyl-L-lysyl-[protein] + acetyl-CoA = N(6)-biotinyl-L-lysyl-[protein] + malonyl-CoA [RHEA:54728]

Not placed at a step:
Other members. Genes: A11A3_07810 (L0WFD0)
